Bacterial secretion system - Uruburuella testudinis
KEGG pathway ute03070
Organism: Uruburuella testudinis (Prokaryotes > Bacteria > Betaproteobacteria > Uruburuella)
Derived from the reference map by orthology, which does not show that the pathway is active here.
Only part of this genome's gene assignments is listed here.
Class: Environmental Information Processing > Membrane transport

Genes
- secA (LVJ83_04000): preprotein translocase subunit SecA [K03070; EC 7.4.2.8]
- secB (LVJ83_13140): protein-export chaperone SecB [K03071]
- secD (LVJ83_05255): preprotein translocase subunit SecD [K03072]
- secF (LVJ83_05250): preprotein translocase subunit SecF [K03074]
- secG (LVJ83_11925): preprotein translocase subunit SecG [K03075]
- secY (LVJ83_12735): preprotein translocase subunit SecY [K03076]
- ffh (LVJ83_12470): signal recognition particle protein [K03106; EC 3.6.5.4]
- ftsY (LVJ83_00620): signal recognition particle-docking protein FtsY [K03110]
- tatA (LVJ83_03280): sec-independent protein translocase protein TatA [K03116]
- tatB (LVJ83_03285): sec-independent protein translocase protein TatB [K03117]
- tatC (LVJ83_03290): sec-independent protein translocase protein TatC [K03118]
- yajC (LVJ83_05260): preprotein translocase subunit YajC [K03210]
- yidC (LVJ83_01780): membrane protein insertase YidC [K03217]
